Adenosylcobalamin biosynthesis in Thermohalobacter berrensis

Class: Cofactor biosynthesis. Proteins placed by automatic annotation (unreviewed entries).

Sub-pathway: cob(II)yrinate a,c-diamide from sirohydrochlorin (anaerobic route)
Step 6 of 10: cobalt-precorrin-5B (C(1))-methyltransferase (EC 2.1.1.195). Genes: cbiD (BET03_04460, A0A419SZF3)
  Co-precorrin-5B + S-adenosyl-L-methionine = Co-precorrin-6A + S-adenosyl-L-homocysteine [RHEA:26285]
Step 10 of 10: cobyrinate a,c-diamide synthase (glutamine-hydrolyzing) (EC 6.3.5.11). Genes: cbiA (BET03_04435, A0A419SZK8)
  cob(II)yrinate + 2 L-glutamine + 2 ATP + 2 H2O = cob(II)yrinate a,c diamide + 2 L-glutamate + 2 ADP + 2 phosphate + 2 H(+) [RHEA:26289]

Sub-pathway: adenosylcobalamin from cob(II)yrinate a,c-diamide
Step 2 of 7: corrinoid adenosyltransferase (EC 2.5.1.17). Genes: BET03_08360 (A0A419T8P9)
  2 cob(II)yrinate a,c diamide + reduced [electron-transfer flavoprotein] + 2 ATP = 2 adenosylcob(III)yrinate a,c-diamide + 2 triphosphate + oxidized [electron-transfer flavoprotein] + 3 H(+) [RHEA:11528]
  2 cob(II)alamin + reduced [electron-transfer flavoprotein] + 2 ATP = 2 adenosylcob(III)alamin + 2 triphosphate + oxidized [electron-transfer flavoprotein] + 3 H(+) [RHEA:28671]
Step 5 of 7: adenosylcobinamide-phosphate guanylyltransferase (EC 2.7.7.62); adenosylcobinamide kinase (EC 2.7.1.156). Genes: BET03_04420 (A0A419SZJ4)
  adenosylcob(III)inamide phosphate + GTP + H(+) = adenosylcob(III)inamide-GDP + diphosphate [RHEA:22712]
  adenosylcob(III)inamide + ATP = adenosylcob(III)inamide phosphate + ADP + H(+) [RHEA:15769]
  adenosylcob(III)inamide + GTP = adenosylcob(III)inamide phosphate + GDP + H(+) [RHEA:15765]
Step 7 of 7: adenosylcobinamide-GDP ribazoletransferase (EC 2.7.8.26). Genes: cobS (BET03_04425, A0A419SZI3)
  alpha-ribazole 5'-phosphate + adenosylcob(III)inamide-GDP = adenosylcob(III)alamin 5'-phosphate + GMP + H(+) [RHEA:23560]
  alpha-ribazole + adenosylcob(III)inamide-GDP = adenosylcob(III)alamin + GMP + H(+) [RHEA:16049]

Not placed at a step:
Member: threonine-phosphate decarboxylase (EC 4.1.1.81). Genes: BET03_04415 (A0A419SZ95)
  O-phospho-L-threonine + H(+) = (R)-1-aminopropan-2-yl phosphate + CO2 [RHEA:11492]
Other members. Genes: BET03_04465 (A0A419SZA5), BET03_04495 (A0A419SZB1), BET03_04480 (A0A419SZB2), BET03_04490 (A0A419SZB5), cbiN (BET03_04570, A0A419SZC5), cobD (BET03_04410, A0A419SZE6), cobQ (BET03_04405, A0A419SZE9), cbiC (BET03_04455, A0A419SZF6), cbiM (BET03_04565, A0A419SZG6), BET03_04475 (A0A419SZI8), BET03_04470 (A0A419SZK2)
